myo-inositol biosynthesis

Organism: Eucalyptus grandis
Source: EgrandisCyc enzyme list, placed on PMN pathways by enzyme name (computationally predicted pathway/genome database)

Identifier: PWY-2301
Pathway class: Cyclitol Biosynthesis
Evidence in the reference record: computational

Summary (from the reference record of this pathway):
Inositol is the generic name for 1,2,3,4,5,6-cyclohexanehexol. Epimerization of the six hydroxyl groups results in nine stereoisomers. myo-Inositol is the physiologically most common tereoisomer and is abundantly (but not universally) distributed throughout much of the biological system. myo-Inositol is an essential polyol in eukaryotes, where its phospholipid derivative phosphatidylinositol (PI) is an important constituent of phospholipid membranes. PI is also cleaved by phospholipase C to generate inositol phosphate (IP) and diacyglycerol, both of which are central cell signalling molecules. In prokaryotes inositol is not as widely spread as in eukaryotes. While it is commonly found in archaebacteria, where its derivatives serve an important role in osmotic protection at high temperatures [PMID 12220406], it is absent (or present in very low amounts) from most eubacteria, with the exception of the Actinomycetales group, which includes the streptomycetes, corynebacteria and mycobacteria. In these organisms a phosphorylated inositol is an intermediate in the synthesis of a major thiol called mycothiol [PMID 11544359]. Mycothiol is important in maintaining the redox balance in the cell, in protection from oxidative stress, and in cysteine storage. In addition, the corynebacteria and mycobacteria produce several cell wall lipoglycans from PI. In these compounds the lipid moieties which are attached to the PI act as anchors in the cell envelope. PI-containing molecules have been shown to be essential for growth of the fast-growing species Mycobacterium smegmatis, as mutants lacking PI synthase are not viable [PMID 10889206]. In most other eubacteria inositol compounds (small soluble molecules or lipids) are undetected or represent very minor components. Earlier work found that various strains of Escherichia coli, Salmonella enterica enterica serovar Typhimurium and Pseudomonas sp. did not contain any PI [PMID 4552305, 844323]. Later work discovered readily measurable amounts of PI and PI synthase in Pseudomonas syringae, Pantoea agglomerans, and Ice+ strains of Escherichia coli (these are strains that promote ice-nucleation) [PMID 1848220]. However, phosphatidylinositol in these Escherichia coli strains represents less than 0.01% of total phospholipid in the cells [PMID 1848220]. In all myo-inositol-producing organisms studied to date myo-inositol is produced via dephosphorylation of L-myo-inositol 1-phosphate, which is generated from glucose 6-phosphate in a rate-limiting step by L-myo-inositol 1-phosphate synthase (MIPS).

Reaction steps:
1. D-glucopyranose 6-phosphate => 1D-myo-inositol 3-monophosphate (EC 5.5.1.4; MYO-INOSITOL-1-PHOSPHATE-SYNTHASE-RXN)
   enzyme: inositol-3-phosphate synthase, encoded by Eucgr.H04815
2. 1D-myo-inositol 3-monophosphate + H2O => myo-inositol + phosphate (EC 3.1.3.25; MYO-INOSITOL-1OR-4-MONOPHOSPHATASE-RXN)
   no enzyme is linked to this step in the database

Genes (1): Eucgr.H04815
